A KEGG organism pathway
Organism: Acidiferrobacter thiooxydans (Prokaryotes > Bacteria > other Gammaproteobacteria > Acidiferrobacter)
Derived from the reference map by orthology, which does not show that the pathway is active here.
Only part of this genome's gene assignments is listed here.

Reactions
  L-Tyrosine => L-Tyrosyl-tRNA(Tyr). ATP + L-Tyrosine + tRNA(Tyr) <=> AMP + Diphosphate + L-Tyrosyl-tRNA(Tyr) (R02918, EC 6.1.1.1). Catalysed by tyrosyl-tRNA synthetase: tyrS (A9R16_002600).
  L-Alanine => L-Alanyl-tRNA. ATP + L-Alanine + tRNA(Ala) <=> AMP + Diphosphate + L-Alanyl-tRNA (R03038, EC 6.1.1.7). Catalysed by alanyl-tRNA synthetase: alaS (A9R16_005235).
  L-Arginine => L-Arginyl-tRNA(Arg). ATP + L-Arginine + tRNA(Arg) <=> AMP + Diphosphate + L-Arginyl-tRNA(Arg) (R03646, EC 6.1.1.19). Catalysed by arginyl-tRNA synthetase: argS (A9R16_014690).
  L-Asparaginyl-tRNA(Asn) => L-Aspartyl-tRNA(Asn). L-Asparaginyl-tRNA(Asn) + L-Glutamate + Orthophosphate + ADP <=> L-Aspartyl-tRNA(Asn) + L-Glutamine + ATP + H2O (R04212, EC 6.3.5.6). Catalysed by aspartyl-tRNA(Asn)/glutamyl-tRNA(Gln) amidotransferase subunit A: gatA (A9R16_001260); aspartyl-tRNA(Asn)/glutamyl-tRNA(Gln) amidotransferase subunit B: gatB (A9R16_001265); aspartyl-tRNA(Asn)/glutamyl-tRNA(Gln) amidotransferase subunit C: gatC (A9R16_001255).
  L-Cysteine => L-Cysteinyl-tRNA(Cys). ATP + L-Cysteine + tRNA(Cys) <=> AMP + Diphosphate + L-Cysteinyl-tRNA(Cys) (R03650, EC 6.1.1.16). Catalysed by cysteinyl-tRNA synthetase: cysS (A9R16_004190).
  L-Glutamate => L-Glutamyl-tRNA(Gln). ATP + L-Glutamate + tRNA(Gln) <=> AMP + Diphosphate + L-Glutamyl-tRNA(Gln) (R03651, EC 6.1.1.24). Catalysed by nondiscriminating glutamyl-tRNA synthetase: gltX (A9R16_004185).
  Glutaminyl-tRNA => L-Glutamyl-tRNA(Gln). Glutaminyl-tRNA + L-Glutamate + Orthophosphate + ADP <=> L-Glutamyl-tRNA(Gln) + L-Glutamine + ATP + H2O (R03905, EC 6.3.5.7). Catalysed by aspartyl-tRNA(Asn)/glutamyl-tRNA(Gln) amidotransferase subunit A: gatA; aspartyl-tRNA(Asn)/glutamyl-tRNA(Gln) amidotransferase subunit B: gatB; aspartyl-tRNA(Asn)/glutamyl-tRNA(Gln) amidotransferase subunit C: gatC.
  Glycine => Glycyl-tRNA(Gly). ATP + Glycine + tRNA(Gly) <=> AMP + Diphosphate + Glycyl-tRNA(Gly) (R03654, EC 6.1.1.14). Catalysed by glycyl-tRNA synthetase alpha chain: glyQ (A9R16_001010); glycyl-tRNA synthetase beta chain: glyS (A9R16_001005).
  L-Histidine => L-Histidyl-tRNA(His). ATP + L-Histidine + tRNA(His) <=> AMP + Diphosphate + L-Histidyl-tRNA(His) (R03655, EC 6.1.1.21). Catalysed by histidyl-tRNA synthetase: hisS (A9R16_005620).
  L-Isoleucine => L-Isoleucyl-tRNA(Ile). ATP + L-Isoleucine + tRNA(Ile) <=> AMP + Diphosphate + L-Isoleucyl-tRNA(Ile) (R03656, EC 6.1.1.5). Catalysed by isoleucyl-tRNA synthetase: ileS (A9R16_011300).
  L-Leucine => L-Leucyl-tRNA. ATP + L-Leucine + tRNA(Leu) <=> AMP + Diphosphate + L-Leucyl-tRNA (R03657, EC 6.1.1.4). Catalysed by leucyl-tRNA synthetase: leuS (A9R16_013460).
  L-Lysine => L-Lysyl-tRNA. ATP + L-Lysine + tRNA(Lys) <=> AMP + Diphosphate + L-Lysyl-tRNA (R03658, EC 6.1.1.6). Catalysed by lysyl-tRNA synthetase, class II: lysS (A9R16_010290).
  L-Methionine => L-Methionyl-tRNA. ATP + L-Methionine + tRNA(Met) <=> AMP + Diphosphate + L-Methionyl-tRNA (R03659, EC 6.1.1.10). Catalysed by methionyl-tRNA synthetase: metG (A9R16_012515).
  L-Methionyl-tRNA + 10-Formyltetrahydrofolate <=> Tetrahydrofolate + N-Formylmethionyl-tRNA (R03940, EC 2.1.2.9). Catalysed by methionyl-tRNA formyltransferase: fmt (A9R16_000690).
  L-Phenylalanine => L-Phenylalanyl-tRNA(Phe). ATP + L-Phenylalanine + tRNA(Phe) <=> AMP + Diphosphate + L-Phenylalanyl-tRNA(Phe) (R03660, EC 6.1.1.20). Catalysed by phenylalanyl-tRNA synthetase alpha chain: pheS (A9R16_010830); phenylalanyl-tRNA synthetase beta chain: pheT (A9R16_010825).
  L-Proline => L-Prolyl-tRNA(Pro). ATP + L-Proline + tRNA(Pro) <=> AMP + Diphosphate + L-Prolyl-tRNA(Pro) (R03661, EC 6.1.1.15). Catalysed by prolyl-tRNA synthetase: A9R16_012245.
  L-Serine => L-Seryl-tRNA(Ser). ATP + L-Serine + tRNA(Ser) <=> AMP + Diphosphate + L-Seryl-tRNA(Ser) (R03662, EC 6.1.1.11). Catalysed by seryl-tRNA synthetase: serS (A9R16_006080).
  L-Threonine => L-Threonyl-tRNA(Thr). ATP + L-Threonine + tRNA(Thr) <=> AMP + Diphosphate + L-Threonyl-tRNA(Thr) (R03663, EC 6.1.1.3). Catalysed by threonyl-tRNA synthetase: thrS (A9R16_010850).
  L-Tryptophan => L-Tryptophanyl-tRNA(Trp). ATP + L-Tryptophan + tRNA(Trp) <=> AMP + Diphosphate + L-Tryptophanyl-tRNA(Trp) (R03664, EC 6.1.1.2). Catalysed by tryptophanyl-tRNA synthetase: A9R16_009805.
  L-Valine => L-Valyl-tRNA(Val). ATP + L-Valine + tRNA(Val) <=> AMP + Diphosphate + L-Valyl-tRNA(Val) (R03665, EC 6.1.1.9). Catalysed by valyl-tRNA synthetase: A9R16_004345.
  L-Aspartate => L-Aspartyl-tRNA(Asp). tRNA(Asp) + L-Aspartate + ATP <=> L-Aspartyl-tRNA(Asp) + Diphosphate + AMP (R05577, EC 6.1.1.12). Catalysed by aspartyl-tRNA synthetase: aspS (A9R16_003090).
  L-Glutamate => L-Glutamyl-tRNA(Glu). tRNA(Glu) + L-Glutamate + ATP <=> L-Glutamyl-tRNA(Glu) + Diphosphate + AMP (R05578, EC 6.1.1.17, 6.1.1.24). Catalysed by glutamyl-tRNA synthetase: gltX (A9R16_007065); nondiscriminating glutamyl-tRNA synthetase: gltX.
  L-Serine => L-Seryl-tRNA(Sec). ATP + L-Serine + tRNA(Sec) <=> AMP + Diphosphate + L-Seryl-tRNA(Sec) (R08218, EC 6.1.1.11). Catalysed by seryl-tRNA synthetase: serS.

Other genes on the map
  A9R16_010870: tRNA-Asn [K14220]
  A9R16_009150: tRNA-Cys [K14222]

The pathway described above: Aminoacyl-tRNA biosynthesis - Acidiferrobacter thiooxydans
KEGG pathway aty00970
Class: Genetic Information Processing > Translation
